Organism: Massilia cellulosiltytica. Proteins placed by automatic annotation (unreviewed entries).

Member: acyl phosphate:glycerol-3-phosphate acyltransferase (EC 2.3.1.275). Genes: plsY (GPY61_14755, A0A7X3K8C8)
  an acyl phosphate + sn-glycerol 3-phosphate = a 1-acyl-sn-glycero-3-phosphate + phosphate [RHEA:34075]
Member: phosphate acyltransferase (EC 2.3.1.274). Genes: plsX (GPY61_23455, A0A7X3K9D1)
  a fatty acyl-[ACP] + phosphate = an acyl phosphate + holo-[ACP] [RHEA:42292]

Pathway: phospholipid metabolism (lipid metabolism) in Massilia cellulosiltytica.
